Virion - Hepatitis viruses - Anopheles marshallii
KEGG pathway amrs03272
Organism: Anopheles marshallii (Eukaryotes > Animals > Insects > Diptera)
Genes are placed on KEGG's reference pathway by orthology. The organism may not use every step.
Only part of this genome's gene assignments is listed here.
Class: Genetic Information Processing > Information processing in viruses

Genes
* Egfr (128715573): epidermal growth factor receptor [K04361; EC 2.7.10.1]
* 128711752: CD63 antigen [K06497]
* 128711537: CD81 antigen [K06508]
* 128713386: lysosomal-associated membrane protein 1/2 [K06528]
* TSG101 (128711908): ESCRT-I complex subunit TSG101 [K12183]
* Vps4 (128709506): vacuolar protein-sorting-associated protein 4 [K12196]
* Chmp1 (128711020): charged multivesicular body protein 1 [K12197]
* ALiX (128716171): programmed cell death 6-interacting protein [K12200]
* 128711159: protein croquemort-like [K13885]
* 128716131: protein croquemort-like [K13885]
* dsb (128716333): lysosome membrane protein 2 [K13885]
* Snmp1 (128719806): sensory neuron membrane protein 1 [K13885]
* 128714599: charged multivesicular body protein 7 [K15053]
* Ist1 (128711263): vacuolar protein sorting-associated protein IST1 [K19476]
